Bacterial chemotaxis - Stakelama tenebrarum
KEGG pathway spzr02030
Organism: Stakelama tenebrarum (Prokaryotes > Bacteria > Alphaproteobacteria > Stakelama)
Genes are placed on KEGG's reference pathway by orthology. The organism may not use every step.
Class: Cellular Processes > Cell motility

Interactions and regulation (reference wiring, genes placed by orthology):
* G5C33_07880 [cheA]/G5C33_10960 [cheA] activates G5C33_07860 [cheY]/G5C33_07885 [cheY]/G5C33_10970 [cheY] and G5C33_07865 [cheB]/G5C33_10975 [cheB] by phosphorylation.
* G5C33_07865 [cheB]/G5C33_10975 [cheB] activates and inhibits G5C33_02665 [mcp] group (G5C33_02665 [mcp], G5C33_07565 [mcp], G5C33_07740 [mcp], G5C33_12550 [mcp], G5C33_13230 [mcp], G5C33_15455 [mcp], G5C33_17050 [mcp], G5C33_17160 [mcp], G5C33_17240 [mcp], G5C33_18020 [mcp], G5C33_19055 [mcp]) by demethylation.
* G5C33_02665 [mcp] group activates the complex of G5C33_07875 [cheW]/G5C33_10965 [cheW] + G5C33_07880 [cheA]/G5C33_10960 [cheA].
* G5C33_07860 [cheY]/G5C33_07885 [cheY]/G5C33_10970 [cheY] acts indirectly on the complex of fliN/G5C33_07815 [fliN] + fliM/G5C33_02260 [fliM] + fliG/G5C33_07720 [fliG].
* The complex of fliN/G5C33_07815 [fliN] + fliM/G5C33_02260 [fliM] + fliG/G5C33_07720 [fliG] acts indirectly on the complex of motA/G5C33_02165 [motA] + G5C33_02100 [motB]/G5C33_07845 [motB].
* G5C33_07855 [cheD] activates G5C33_02665 [mcp] group.
* G5C33_07870 [cheR]/G5C33_10980 [cheR] activates and inhibits G5C33_02665 [mcp] group by methylation.
* fliN/G5C33_07815 [fliN] inhibits G5C33_07860 [cheY]/G5C33_07885 [cheY]/G5C33_10970 [cheY] by dephosphorylation.

Genes:
* G5C33_02665: HAMP domain-containing protein [K03406]
* G5C33_07565: hypothetical protein [K03406]
* G5C33_07740: HAMP domain-containing protein [K03406]
* G5C33_12550: HAMP domain-containing protein [K03406]
* G5C33_13230: hypothetical protein [K03406]
* G5C33_15455: HAMP domain-containing protein [K03406]
* G5C33_17050: chemotaxis protein [K03406]
* G5C33_17160: methyl-accepting chemotaxis protein [K03406]
* G5C33_17240: PAS domain S-box protein [K03406]
* G5C33_18020: chemotaxis protein [K03406]
* G5C33_19055: chemotaxis protein [K03406]
* G5C33_07880: chemotaxis protein CheA [K03407; EC 2.7.13.3]
* G5C33_10960: chemotaxis protein CheA [K03407; EC 2.7.13.3]
* G5C33_07875: purine-binding chemotaxis protein CheW [K03408]
* G5C33_10965: chemotaxis protein CheW [K03408]
* G5C33_07860: response regulator [K03413]
* G5C33_07885: response regulator [K03413]
* G5C33_10970: response regulator [K03413]
* G5C33_07865: chemotaxis response regulator protein-glutamate methylesterase [K03412; EC 3.1.1.61, 3.5.1.44]
* G5C33_10975: response regulator [K03412; EC 3.1.1.61, 3.5.1.44]
* G5C33_07855: chemotaxis protein CheD [K03411; EC 3.5.1.44]
* G5C33_07870: protein-glutamate O-methyltransferase CheR [K00575; EC 2.1.1.80]
* G5C33_10980: protein-glutamate O-methyltransferase CheR [K00575; EC 2.1.1.80]
* fliG (G5C33_02230): flagellar motor switch protein FliG [K02410]
* G5C33_07720: flagellar motor switch protein FliG [K02410]
* G5C33_02260: flagellar motor switch protein FliM [K02416]
* fliM (G5C33_07630): flagellar motor switch protein FliM [K02416]
* fliN (G5C33_02265): flagellar motor switch protein FliN [K02417]
* fliN (G5C33_07700): flagellar motor switch protein FliN [K02417]
* G5C33_07815: flagellar motor switch protein FliN [K02417]
* motA (G5C33_02105): flagellar motor stator protein MotA [K02556]
* G5C33_02165: biopolymer transporter ExbB [K02556]
* motA (G5C33_07895): flagellar motor stator protein MotA [K02556]
* G5C33_02100: OmpA family protein [K02557]
* G5C33_07845: OmpA family protein [K02557]
